Organism: Heterodermia speciosa. Proteins placed by automatic annotation (unreviewed entries).

Member: succinate-semialdehyde dehydrogenase (NAD(+)) (EC 1.2.1.24); succinate-semialdehyde dehydrogenase [NAD(P)(+)] (EC 1.2.1.16); succinate-semialdehyde dehydrogenase (NADP(+)) (EC 1.2.1.79). Genes: UGA2 (HETSPECPRED_006069, A0A8H3IAA2)
  succinate semialdehyde + NAD(+) + H2O = succinate + NADH + 2 H(+) [RHEA:13217]
  succinate semialdehyde + NADP(+) + H2O = succinate + NADPH + 2 H(+) [RHEA:13213]

Pathway: 4-aminobutanoate degradation (amino-acid degradation) in Heterodermia speciosa.
